KBase model GCF_000010325.1: Galactose metabolism
Organism: Nitratiruptor sp. SB155-2
3 reactions and 3 genes.
The model file names no subsystems; reactions are grouped by the subsystem or pathway that their identifiers have in BiGG, VMH, KEGG or MetaCyc, so a group may be only a fragment of its pathway.

1. ATP:D-tagatose-6-phosphate 1-phosphotransferase, EC 2.7.1.11, 2.7.1.144, 2.7.1.56
   ATP + D-Tagatose 6-phosphate <-> ADP + H+ + D-Tagatose 1,6-biphosphate  (cytosol)
   Genes: NIS_RS04865

2. UDPglucose 4-epimerase, EC 5.1.3.2
   UDP-glucose <-> UDP-galactose  (cytosol)
   Genes: NIS_RS10060

3. UTP:alpha-D-galactose-1-phosphate uridylyltransferase, EC 2.7.7.10
   UTP + D-Galactose 1-phosphate <-> PPi + UDP-galactose  (cytosol)
   Genes: NIS_RS05080